# Pyrimidine metabolism - Mya arenaria (softshell)
KEGG pathway maea00240
Organism: Mya arenaria (softshell) (Eukaryotes > Animals > other Protostomes > Mollusks)
The steps and any description are KEGG's general ones. This genome's genes are matched to them by orthology.
Only part of this genome's gene assignments is listed here.
Class: Metabolism > Nucleotide metabolism

## Pyrimidine ribonucleotide biosynthesis, UMP => UDP/UTP,CDP/CTP (module M00052, complete in this genome)
Step 1: UMP <=> UDP. ATP + UMP <=> ADP + UDP (R00158, EC 2.7.4.14). Catalysed by UMP-CMP kinase: 128214263; UMP-CMP kinase 2, mitochondrial: 128229809.
Step 2: UDP <=> UTP. ATP + UDP <=> ADP + UTP (R00156, EC 2.7.4.6). Catalysed by nucleoside-diphosphate kinase: 128226509; adenylate/nucleoside-diphosphate kinase: 128238609.
Step 3: UTP => CTP. ATP + UTP + Ammonia <=> ADP + Orthophosphate + CTP (R00571, EC 6.3.4.2). Catalysed by CTP synthase: 128238500. Alternatively: ATP + UTP + L-Glutamine + H2O <=> ADP + Orthophosphate + CTP + L-Glutamate (R00573, EC 6.3.4.2). Catalysed by CTP synthase: 128238500.
Step 4: CTP <=> CDP. ATP + CDP <=> ADP + CTP (R00570, EC 2.7.4.6). Catalysed by nucleoside-diphosphate kinase: 128226509; adenylate/nucleoside-diphosphate kinase: 128238609.

## Pyrimidine deoxyribonucleotide biosynthesis, UDP => dTTP (module M00938, complete in this genome)
Step 1: UDP => dUDP. dUDP + Thioredoxin disulfide + H2O <=> Thioredoxin + UDP (R02018, EC 1.17.4.1). Catalysed by ribonucleoside-diphosphate reductase subunit M1: 128227891.
Step 2: dUDP <=> dUTP. ATP + dUDP <=> ADP + dUTP (R02331, EC 2.7.4.6). Catalysed by nucleoside-diphosphate kinase: 128226509; adenylate/nucleoside-diphosphate kinase: 128238609.
Step 3: dUTP => dUMP. Reaction R02100.
Step 4: dUMP => dTMP. dUMP + 5,10-Methylenetetrahydrofolate <=> Dihydrofolate + dTMP (R02101, EC 2.1.1.45). Catalysed by thymidylate synthase: 128229734.
Step 5: dTMP => dTDP. ATP + dTMP <=> ADP + dTDP (R02094, EC 2.7.4.9). Catalysed by dTMP kinase: 128219842.
Step 6: dTDP <=> dTTP. ATP + dTDP <=> ADP + dTTP (R02093, EC 2.7.4.6). Catalysed by nucleoside-diphosphate kinase: 128226509; adenylate/nucleoside-diphosphate kinase: 128238609.

## Pyrimidine degradation, uracil => beta-alanine, thymine => 3-aminoisobutanoate (module M00046, complete in this genome)
Step 1: Uracil <=> 5,6-Dihydrouracil. 5,6-Dihydrouracil + NADP+ <=> Uracil + NADPH + H+ (R00978, EC 1.3.1.2). Catalysed by dihydropyrimidine dehydrogenase (NADP+): 128214235.
Step 2: 5,6-Dihydrouracil <=> 3-Ureidopropionate. 5,6-Dihydrouracil + H2O <=> 3-Ureidopropionate (R02269, EC 3.5.2.2). Catalysed by dihydropyrimidinase: 128231326.
Step 3: 3-Ureidopropionate => beta-Alanine. Reaction R00905.
Step 4: New starting compound: Thymine <=> (R)-5,6-Dihydrothymine. (R)-5,6-Dihydrothymine + NADP+ <=> Thymine + NADPH + H+ (R01415, EC 1.3.1.2). Catalysed by dihydropyrimidine dehydrogenase (NADP+): 128214235.
Step 5: (R)-5,6-Dihydrothymine <=> (R)-3-Ureidoisobutyrate. (R)-5,6-Dihydrothymine + H2O <=> (R)-3-Ureidoisobutyrate (R03055, EC 3.5.2.2). Catalysed by dihydropyrimidinase: 128231326.
Step 6: (R)-3-Ureidoisobutyrate => (R)-3-Amino-2-methylpropanoate. Reaction R04666.

## De novo pyrimidine biosynthesis, glutamine (+ PRPP) => UMP (module M00051, partly present)
Step 1: L-Glutamine => Carbamoyl phosphate. 2 ATP + L-Glutamine + HCO3- + H2O <=> 2 ADP + Orthophosphate + L-Glutamate + Carbamoyl phosphate (R00575, EC 6.3.5.5). Catalysed by carbamoyl-phosphate synthase / aspartate carbamoyltransferase / dihydroorotase: 128203694.
Step 2: Carbamoyl phosphate => N-Carbamoyl-L-aspartate. Carbamoyl phosphate + L-Aspartate <=> Orthophosphate + N-Carbamoyl-L-aspartate (R01397, EC 2.1.3.2). Catalysed by carbamoyl-phosphate synthase / aspartate carbamoyltransferase / dihydroorotase: 128203694.
Step 3: N-Carbamoyl-L-aspartate <=> (S)-Dihydroorotate. (S)-Dihydroorotate + H2O <=> N-Carbamoyl-L-aspartate (R01993, EC 3.5.2.3). Catalysed by carbamoyl-phosphate synthase / aspartate carbamoyltransferase / dihydroorotase: 128203694.
Step 4: (S)-Dihydroorotate <=> Orotate. (S)-Dihydroorotate + Quinone <=> Orotate + Hydroquinone (R01868, EC 1.3.5.2). Catalysed by dihydroorotate dehydrogenase: 128244809.
Step 5: Orotate + 5-Phospho-alpha-D-ribose 1-diphosphate <=> Orotidine 5'-phosphate. Orotidine 5'-phosphate + Diphosphate <=> Orotate + 5-Phospho-alpha-D-ribose 1-diphosphate (R01870, EC 2.4.2.10). Catalysed by uridine monophosphate synthetase: 128229912.
Step 6: Orotidine 5'-phosphate => UMP. Orotidine 5'-phosphate <=> UMP + CO2 (R00965, EC 4.1.1.23). Catalysed by uridine monophosphate synthetase: 128229912.

## Deoxyribonucleotide biosynthesis, ADP/GDP/CDP/UDP => dATP/dGTP/dCTP/dUTP (module M00053, partly present)
Step 1: ADP => dADP. dADP + Thioredoxin disulfide + H2O <=> Thioredoxin + ADP (R02017, EC 1.17.4.1). Catalysed by ribonucleoside-diphosphate reductase subunit M1: 128227891.
Step 2: dADP => dATP. ATP + dADP <=> ADP + dATP (R01137, EC 2.7.4.6). Catalysed by nucleoside-diphosphate kinase: 128226509; adenylate/nucleoside-diphosphate kinase: 128238609.
Step 3: New starting compound: GDP => dGDP. dGDP + Thioredoxin disulfide + H2O <=> GDP + Thioredoxin (R02019, EC 1.17.4.1). Catalysed by ribonucleoside-diphosphate reductase subunit M1: 128227891.
Step 4: dGDP => dGTP. ATP + dGDP <=> ADP + dGTP (R01857, EC 2.7.4.6). Catalysed by nucleoside-diphosphate kinase: 128226509; adenylate/nucleoside-diphosphate kinase: 128238609.
Step 5: New starting compound: CDP => dCDP. dCDP + Thioredoxin disulfide + H2O <=> Thioredoxin + CDP (R02024, EC 1.17.4.1). Catalysed by ribonucleoside-diphosphate reductase subunit M1: 128227891.
Step 6: dCDP <=> dCTP. ATP + dCDP <=> ADP + dCTP (R02326, EC 2.7.4.6). Catalysed by nucleoside-diphosphate kinase: 128226509; adenylate/nucleoside-diphosphate kinase: 128238609.
Step 7: New starting compound: UDP => dUDP. Reaction R02018 (128227891), as in step 1 of module M00938.
Step 8: dUDP <=> dUTP. Reaction R02331 (128226509, 128238609), as in step 2 of module M00938.

## Further reactions
* UMP => Uridine. UMP + H2O <=> Uridine + Orthophosphate (R00963, EC 3.1.3.5). Catalysed by 5'-nucleotidase: 128238178.
* Uridine => UMP. ATP + Uridine <=> ADP + UMP (R00964, EC 2.7.1.48). Catalysed by uridine kinase: 128212872.
* Uridine => UMP. UTP + Uridine <=> UDP + UMP (R00967). Catalysed by uridine kinase: 128212872.
* Uridine => UMP. GTP + Uridine <=> GDP + UMP (R00968, EC 2.7.1.48). Catalysed by uridine kinase: 128212872.
* Uridine => UMP. ITP + Uridine <=> IDP + UMP (R00970). Catalysed by uridine kinase: 128212872.
* Uridine <=> Uracil. Uridine + Orthophosphate <=> Uracil + alpha-D-Ribose 1-phosphate (R01876, EC 2.4.2.3). Catalysed by uridine phosphorylase: 128235065.
* Uridine => UMP. dGTP + Uridine <=> dGDP + UMP (R01880). Catalysed by uridine kinase: 128212872.
* Uridine => UMP. dTTP + Uridine <=> dTDP + UMP (R02097). Catalysed by uridine kinase: 128212872.
* Uridine => UMP. dCTP + Uridine <=> dCDP + UMP (R02327). Catalysed by uridine kinase: 128212872.
* Uridine => UMP. dUTP + Uridine <=> dUDP + UMP (R02332). Catalysed by uridine kinase: 128212872.
* UDP => UMP. UDP + H2O <=> UMP + Orthophosphate (R00155, EC 3.6.1.5, 3.6.1.6). Catalysed by apyrase: 128211028; ectonucleoside triphosphate diphosphohydrolase 5/6: 128207132.
* dUMP => dUDP. ATP + dUMP <=> ADP + dUDP (R02098, EC 2.7.4.9). Catalysed by dTMP kinase: 128219842.
* dUMP => Deoxyuridine. dUMP + H2O <=> Deoxyuridine + Orthophosphate (R02102, EC 3.1.3.5, 3.1.3.89). Catalysed by 5'-deoxynucleotidase: 128206088; 5'-nucleotidase: 128238178.
* Deoxyuridine => dUMP. ATP + Deoxyuridine <=> ADP + dUMP (R02099, EC 2.7.1.21). Catalysed by thymidine kinase: 128202961, 128207620, 128216492, 128224037.
* Deoxyuridine <=> Uracil. Deoxyuridine + Orthophosphate <=> Uracil + 2-Deoxy-D-ribose 1-phosphate (R02484, EC 2.4.2.3). Catalysed by uridine phosphorylase: 128235065.
* dTMP => Thymidine. dTMP + H2O <=> Thymidine + Orthophosphate (R01569, EC 3.1.3.5, 3.1.3.89). Catalysed by 5'-deoxynucleotidase: 128206088; 5'-nucleotidase: 128238178.
* Thymidine => dTMP. ATP + Thymidine <=> ADP + dTMP (R01567, EC 2.7.1.21). Catalysed by thymidine kinase: 128202961, 128207620, 128216492, 128224037.
* dTDP => dTMP. dTDP + H2O <=> dTMP + Orthophosphate (R02092, EC 3.6.1.5). Catalysed by apyrase: 128211028.
* dTTP => dTDP. dTTP + H2O <=> dTDP + Orthophosphate (R02095, EC 3.6.1.5). Catalysed by apyrase: 128211028.
* UTP => UDP. UTP + H2O <=> UDP + Orthophosphate (R00159, EC 3.6.1.5). Catalysed by apyrase: 128211028.
* Cytidine => CMP. ATP + Cytidine <=> ADP + CMP (R00513, EC 2.7.1.48). Catalysed by uridine kinase: 128212872.
* CMP => Cytidine. CMP + H2O <=> Cytidine + Orthophosphate (R00511, EC 3.1.3.5). Catalysed by 5'-nucleotidase: 128238178.
* Cytidine => CMP. UTP + Cytidine <=> UDP + CMP (R00516). Catalysed by uridine kinase: 128212872.
* CMP <=> CDP. ATP + CMP <=> ADP + CDP (R00512, EC 2.7.4.14). Catalysed by UMP-CMP kinase: 128214263; UMP-CMP kinase 2, mitochondrial: 128229809.
* CDP => CMP. CDP + H2O <=> CMP + Orthophosphate (R00514, EC 3.6.1.5). Catalysed by apyrase: 128211028.
* dCTP => dCMP. dCTP + H2O <=> dCMP + Diphosphate (R01668, EC 3.6.1.12). Catalysed by dCTP diphosphatase: 128232016.
* dCMP => dUMP. dCMP + H2O <=> dUMP + Ammonia (R01663, EC 3.5.4.12). Catalysed by dCMP deaminase: 128225545, 128226701, 128226760, 128228886.
* dCMP => Deoxycytidine. dCMP + H2O <=> Deoxycytidine + Orthophosphate (R01664, EC 3.1.3.5, 3.1.3.89). Catalysed by 5'-deoxynucleotidase: 128206088; 5'-nucleotidase: 128238178.
* dCMP <=> dCDP. ATP + dCMP <=> ADP + dCDP (R01665, EC 2.7.4.14). Catalysed by UMP-CMP kinase: 128214263; UMP-CMP kinase 2, mitochondrial: 128229809.
* 2'-Deoxy-5-hydroxymethylcytidine-5'-diphosphate => 2'-Deoxy-5-hydroxymethylcytidine-5'-triphosphate. 2'-Deoxy-5-hydroxymethylcytidine-5'-diphosphate + ATP <=> 2'-Deoxy-5-hydroxymethylcytidine-5'-triphosphate + ADP (R00139, EC 2.7.4.6). Catalysed by nucleoside-diphosphate kinase: 128226509.
* Deoxycytidine => Deoxyuridine. Deoxycytidine + H2O <=> Deoxyuridine + Ammonia (R02485, EC 3.5.4.5). Catalysed by cytidine deaminase: 128206124, 128246581.
* Cytidine => CMP. GTP + Cytidine <=> GDP + CMP (R00517, EC 2.7.1.48). Catalysed by uridine kinase: 128212872.
* Cytidine => CMP. dATP + Cytidine <=> dADP + CMP (R01548). Catalysed by uridine kinase: 128212872.
* Cytidine => Uridine. Cytidine + H2O <=> Uridine + Ammonia (R01878, EC 3.5.4.5). Catalysed by cytidine deaminase: 128206124, 128246581.
* Cytidine => CMP. dGTP + Cytidine <=> dGDP + CMP (R02091). Catalysed by uridine kinase: 128212872.
* Cytidine => CMP. dCTP + Cytidine <=> dCDP + CMP (R02371). Catalysed by uridine kinase: 128212872.
* Cytidine => CMP. dUTP + Cytidine <=> dUDP + CMP (R02372). Catalysed by uridine kinase: 128212872.
* CTP => CDP. CTP + H2O <=> CDP + Orthophosphate (R00569, EC 3.6.1.5). Catalysed by apyrase: 128211028.
* P1,P4-Bis(5'-uridyl) tetraphosphate => UTP. P1,P4-Bis(5'-uridyl) tetraphosphate + H2O <=> UTP + UMP (R00969, EC 3.6.1.17). Catalysed by bis(5'-nucleosidyl)-tetraphosphatase: 128228755.

## Modules complete in this genome
* Pyrimidine degradation, uracil => beta-alanine, thymine => 3-aminoisobutanoate (M00046)
* Pyrimidine ribonucleotide biosynthesis, UMP => UDP/UTP,CDP/CTP (M00052)
* Pyrimidine deoxyribonucleotide biosynthesis, UDP => dTTP (M00938)
